AGORA2 Bosea thiooxidans DSM 9653: Fatty acid oxidation
Organism: Bosea thiooxidans DSM 9653
9 reactions and 11 genes.

1. acetyl-CoA C-acyltransferase (butanoyl-CoA) (r), EC 2.3.1.16
   Acetyl-CoA + Butanoyl-CoA ⇌ 3-Oxohexanoyl-CoA + CoA  (cytosol)
   Genes: (B5Y19_RS23690 or B5Y19_RS03345 or B5Y19_RS08910) or (B5Y19_RS12295 or B5Y19_RS08910 or B5Y19_RS21885)

2. acetyl-CoA C-acyltransferase (hexanoyl-CoA) (r), EC 2.3.1.16
   Acetyl-CoA + Hexanoyl-CoA (n-C6:0CoA) ⇌ 3-Oxooctanoyl-CoA + CoA  (cytosol)
   Genes: B5Y19_RS08910 or B5Y19_RS03345 or B5Y19_RS23690

3. acetyl-CoA C-acyltransferase (octanoyl-CoA) (r), EC 2.3.1.16
   Acetyl-CoA + Octanoyl-CoA (n-C8:0CoA) ⇌ 3-Oxodecanoyl-CoA + CoA  (cytosol)
   Genes: B5Y19_RS08910 or B5Y19_RS03345 or B5Y19_RS23690

4. acetyl-CoA C-acyltransferase (decanoyl-CoA) (r), EC 2.3.1.16
   Acetyl-CoA + Decanoyl-CoA (n-C10:0CoA) ⇌ 3-Oxododecanoyl-CoA + CoA  (cytosol)
   Genes: B5Y19_RS08910 or B5Y19_RS03345 or B5Y19_RS23690

5. acetyl-CoA C-acyltransferase (dodecanoyl-CoA) (r), EC 2.3.1.16
   Acetyl-CoA + Dodecanoyl-CoA (n-C12:0CoA) ⇌ 3-Oxotetradecanoyl-CoA + CoA  (cytosol)
   Genes: B5Y19_RS23690 or B5Y19_RS03345 or B5Y19_RS08910

6. acetyl-CoA C-acyltransferase (tetradecanoyl-CoA) (r), EC 2.3.1.16
   Acetyl-CoA + Tetradecanoyl-CoA (n-C14:0CoA) ⇌ 3-oxopalmitoyl-CoA(4-) + CoA  (cytosol)
   Genes: B5Y19_RS23690 or B5Y19_RS03345 or B5Y19_RS08910

7. Acetyl Coenzyme A Carboxylase, EC 6.4.1.2
   Acetyl-CoA + ATP + Bicarbonate → ADP + H+ + Malonyl-CoA + phosphate  (cytosol)
   Genes: B5Y19_RS15125 or B5Y19_RS15125

8. Malonyl Coenzyme A-Acp Transacylase, EC 2.3.1.85
   acyl carrier protein + Malonyl-CoA ⇌ CoA + Malonyl-[acyl-carrier protein]  (cytosol)
   Genes: B5Y19_RS07595

9. Acetyl Coenzyme A Acp Transacylase, EC 2.3.1.38
   acyl carrier protein + Acetyl-CoA ⇌ Acetyl-ACP + CoA  (cytosol)
   Genes: B5Y19_RS18510 and (B5Y19_RS07580 or B5Y19_RS01710 or B5Y19_RS24280)

Genes: B5Y19_RS23690, B5Y19_RS03345, B5Y19_RS08910, B5Y19_RS12295, B5Y19_RS21885, B5Y19_RS15125, B5Y19_RS18510, B5Y19_RS07580, B5Y19_RS01710, B5Y19_RS24280, B5Y19_RS07595